2599927.4 (emmamglass/ProbioticsAndWomensHealth): Benzoate degradation
Organism: Francisella salimarina
5 reactions and 6 genes.
The model file names no subsystems; reactions are grouped by the subsystem or pathway that their identifiers have in BiGG, VMH, KEGG or MetaCyc, so a group may be only a fragment of its pathway.
Identifiers like ccn:H924_10110 are KEGG genes, often of other species, which seem to stand in for this genome's matching genes.

1. 2,5-Dihydro-5-oxofuran-2-acetate lyase (decyclizing), EC 5.5.1.1
   cis,cis-Muconate + H+ <=> (+)-Muconolactone  (cytosol)
   Genes: ccn:H924_10110

2. rxn03864, EC 1.1.1.-
   2-Hydroxycyclohexane-1-carboxyl-CoA + NAD => 2-Oxocyclohexane-1-carbonyl-CoA + NADH + H+  (cytosol)
   Genes: msd:MYSTI_04826

3. 3-hydroxypimeloyl-CoA:NAD+ oxidoreductase, EC 1.1.1.259
   3-Hydroxypimelyl-CoA + NAD <=> 3-Ketopimelyl-CoA + NADH + H+  (cytosol)
   Genes: fpj:LA02_855

4. dicarboxylate 3oxoacyl-coa thiolase (c7:0), EC 2.3.1.-
   3-Ketopimelyl-CoA + CoA <=> Acetyl-CoA + Glutaryl-CoA  (cytosol)
   Genes: frt:F7308_0832

5. 4-Carboxymuconolactone carboxy-lyase, EC 4.1.1.44
   4-Carboxymuconolactone + H+ => 3-oxoadipate-enol-lactone + CO2  (cytosol)
   Genes: fad:CDH04_06500 or fmi:F0R74_09860

Genes: ccn:H924_10110, frt:F7308_0832, msd:MYSTI_04826, fpj:LA02_855, fad:CDH04_06500, fmi:F0R74_09860